PpGpp biosynthesis in Caldichromatium japonicum

Class: Purine metabolism. Proteins placed by automatic annotation (unreviewed entries).

Sub-pathway: ppGpp from GDP
Step 1 of 1: guanosine-3',5'-bis(diphosphate) 3'-diphosphatase (EC 3.1.7.2). Genes: GWK36_00380 (A0A6G7V9S9)
  guanosine 3',5'-bis(diphosphate) + H2O = GDP + diphosphate + H(+) [RHEA:14253]
